Purine metabolism - Kosakonia sacchari
KEGG pathway ksa00230
Organism: Kosakonia sacchari (Prokaryotes > Bacteria > Enterobacteria > Kosakonia)
The steps and any description are KEGG's general ones. This genome's genes are matched to them by orthology.
Class: Metabolism > Nucleotide metabolism

De novo purine biosynthesis, PRPP + glutamine => IMP (module M00048, complete in this genome):
(1) 5-Phospho-alpha-D-ribose 1-diphosphate + L-Glutamine => 5-Phosphoribosylamine. 5-Phosphoribosylamine + Diphosphate + L-Glutamate <=> L-Glutamine + 5-Phospho-alpha-D-ribose 1-diphosphate + H2O (R01072, EC 2.4.2.14). Catalysed by amidophosphoribosyltransferase: C813_23005.
(2) 5-Phosphoribosylamine => 5'-Phosphoribosylglycinamide. ATP + 5-Phosphoribosylamine + Glycine <=> ADP + Orthophosphate + 5'-Phosphoribosylglycinamide (R04144, EC 6.3.4.13). Catalysed by phosphoribosylamine---glycine ligase: C813_14065.
(3) 5'-Phosphoribosylglycinamide => 5'-Phosphoribosyl-N-formylglycinamide. 10-Formyltetrahydrofolate + 5'-Phosphoribosylglycinamide <=> Tetrahydrofolate + 5'-Phosphoribosyl-N-formylglycinamide (R04325, EC 2.1.2.2). Catalysed by phosphoribosylglycinamide formyltransferase 1: C813_22170. Alternatively: Formate + ATP + 5'-Phosphoribosylglycinamide <=> ADP + Orthophosphate + 5'-Phosphoribosyl-N-formylglycinamide (R06974, EC 6.3.1.21). Catalysed by phosphoribosylglycinamide formyltransferase 2: C813_01075.
(4) 5'-Phosphoribosyl-N-formylglycinamide => 2-(Formamido)-N1-(5'-phosphoribosyl)acetamidine. ATP + 5'-Phosphoribosyl-N-formylglycinamide + L-Glutamine + H2O <=> ADP + Orthophosphate + 2-(Formamido)-N1-(5'-phosphoribosyl)acetamidine + L-Glutamate (R04463, EC 6.3.5.3). Catalysed by phosphoribosylformylglycinamidine synthase: C813_21865.
(5) 2-(Formamido)-N1-(5'-phosphoribosyl)acetamidine => Aminoimidazole ribotide. ATP + 2-(Formamido)-N1-(5'-phosphoribosyl)acetamidine <=> ADP + Orthophosphate + Aminoimidazole ribotide (R04208, EC 6.3.3.1). Catalysed by phosphoribosylformylglycinamidine cyclo-ligase: C813_22175.
(6) Aminoimidazole ribotide => 5-Carboxyamino-1-(5-phospho-D-ribosyl)imidazole. ATP + Aminoimidazole ribotide + HCO3- <=> ADP + Orthophosphate + 5-Carboxyamino-1-(5-phospho-D-ribosyl)imidazole (R07404, EC 6.3.4.18). Catalysed by 5-(carboxyamino)imidazole ribonucleotide synthase: C813_25160.
(7) 5-Carboxyamino-1-(5-phospho-D-ribosyl)imidazole <=> 1-(5-Phospho-D-ribosyl)-5-amino-4-imidazolecarboxylate (R07405, EC 5.4.99.18). Catalysed by 5-(carboxyamino)imidazole ribonucleotide mutase: C813_09375.
(8) 1-(5-Phospho-D-ribosyl)-5-amino-4-imidazolecarboxylate <=> 1-(5'-Phosphoribosyl)-5-amino-4-(N-succinocarboxamide)-imidazole. ATP + 1-(5-Phospho-D-ribosyl)-5-amino-4-imidazolecarboxylate + L-Aspartate <=> ADP + Orthophosphate + 1-(5'-Phosphoribosyl)-5-amino-4-(N-succinocarboxamide)-imidazole (R04591, EC 6.3.2.6). Catalysed by phosphoribosylaminoimidazole-succinocarboxamide synthase: C813_22295.
(9) 1-(5'-Phosphoribosyl)-5-amino-4-(N-succinocarboxamide)-imidazole <=> 1-(5'-Phosphoribosyl)-5-amino-4-imidazolecarboxamide. 1-(5'-Phosphoribosyl)-5-amino-4-(N-succinocarboxamide)-imidazole <=> Fumarate + 1-(5'-Phosphoribosyl)-5-amino-4-imidazolecarboxamide (R04559, EC 4.3.2.2). Catalysed by adenylosuccinate lyase: C813_05380.
(10) 1-(5'-Phosphoribosyl)-5-amino-4-imidazolecarboxamide => 1-(5'-Phosphoribosyl)-5-formamido-4-imidazolecarboxamide. 10-Formyltetrahydrofolate + 1-(5'-Phosphoribosyl)-5-amino-4-imidazolecarboxamide <=> Tetrahydrofolate + 1-(5'-Phosphoribosyl)-5-formamido-4-imidazolecarboxamide (R04560, EC 2.1.2.3). Catalysed by phosphoribosylaminoimidazolecarboxamide formyltransferase / IMP cyclohydrolase: C813_14060.
(11) 1-(5'-Phosphoribosyl)-5-formamido-4-imidazolecarboxamide <=> IMP. IMP + H2O <=> 1-(5'-Phosphoribosyl)-5-formamido-4-imidazolecarboxamide (R01127, EC 3.5.4.10). Catalysed by phosphoribosylaminoimidazolecarboxamide formyltransferase / IMP cyclohydrolase: C813_14060.

Guanine ribonucleotide biosynthesis, IMP => GDP,GTP (module M00050, complete in this genome):
(1) IMP => Xanthosine 5'-phosphate. IMP + NAD+ + H2O <=> Xanthosine 5'-phosphate + NADH + H+ (R01130, EC 1.1.1.205). Catalysed by IMP dehydrogenase: C813_22095.
(2) Xanthosine 5'-phosphate => GMP. ATP + Xanthosine 5'-phosphate + Ammonia <=> AMP + Diphosphate + GMP (R01230, EC 6.3.5.2). Catalysed by GMP synthase (glutamine-hydrolysing): C813_05975, C813_25945, C813_26210. Alternatively: ATP + Xanthosine 5'-phosphate + L-Glutamine + H2O <=> AMP + Diphosphate + GMP + L-Glutamate (R01231, EC 6.3.5.2). Catalysed by GMP synthase (glutamine-hydrolysing): C813_05975, C813_25945, C813_26210.
(3) GMP <=> GDP. ATP + GMP <=> ADP + GDP (R00332, EC 2.7.4.8). Catalysed by guanylate kinase: C813_16005.
(4) GDP <=> GTP. ATP + GDP <=> ADP + GTP (R00330, EC 2.7.4.6). Catalysed by nucleoside-diphosphate kinase: C813_22030.

Adenine ribonucleotide biosynthesis, IMP => ADP,ATP (module M00049, complete in this genome):
(1) IMP => N6-(1,2-Dicarboxyethyl)-AMP. GTP + IMP + L-Aspartate <=> GDP + Orthophosphate + N6-(1,2-Dicarboxyethyl)-AMP (R01135, EC 6.3.4.4). Catalysed by adenylosuccinate synthase: C813_12920.
(2) N6-(1,2-Dicarboxyethyl)-AMP => AMP. N6-(1,2-Dicarboxyethyl)-AMP <=> Fumarate + AMP (R01083, EC 4.3.2.2). Catalysed by adenylosuccinate lyase: C813_05380.
(3) AMP <=> ADP. ATP + AMP <=> 2 ADP (R00127, EC 2.7.4.3). Catalysed by adenylate kinase: C813_09515.
(4) ADP <=> ATP. ATP + NDP <=> ADP + Nucleoside triphosphate (R00331, EC 2.7.4.6). Catalysed by nucleoside-diphosphate kinase: C813_22030.

Deoxyribonucleotide biosynthesis, ADP/GDP/CDP/UDP => dATP/dGTP/dCTP/dUTP (module M00053, complete in this genome):
(1) ADP => dADP. dADP + Thioredoxin disulfide + H2O <=> Thioredoxin + ADP (R02017, EC 1.17.4.1). Catalysed by ribonucleoside-diphosphate reductase alpha chain: C813_21035, C813_23300; ribonucleoside-diphosphate reductase beta chain: C813_21030, C813_23295.
(2) dADP <=> dATP. ATP + dADP <=> ADP + dATP (R01137, EC 2.7.4.6). Catalysed by nucleoside-diphosphate kinase: C813_22030.
(3) New starting compound: GDP => dGDP. dGDP + Thioredoxin disulfide + H2O <=> GDP + Thioredoxin (R02019, EC 1.17.4.1). Catalysed by ribonucleoside-diphosphate reductase alpha chain: C813_21035, C813_23300; ribonucleoside-diphosphate reductase beta chain: C813_21030, C813_23295.
(4) dGDP <=> dGTP. ATP + dGDP <=> ADP + dGTP (R01857, EC 2.7.4.6). Catalysed by nucleoside-diphosphate kinase: C813_22030.
(5) New starting compound: CDP => dCDP. dCDP + Thioredoxin disulfide + H2O <=> Thioredoxin + CDP (R02024, EC 1.17.4.1). Catalysed by ribonucleoside-diphosphate reductase alpha chain: C813_21035, C813_23300; ribonucleoside-diphosphate reductase beta chain: C813_21030, C813_23295.
(6) dCDP => dCTP. ATP + dCDP <=> ADP + dCTP (R02326, EC 2.7.4.6). Catalysed by nucleoside-diphosphate kinase: C813_22030.
(7) New starting compound: UDP => dUDP. dUDP + Thioredoxin disulfide + H2O <=> Thioredoxin + UDP (R02018, EC 1.17.4.1). Catalysed by ribonucleoside-diphosphate reductase alpha chain: C813_21035, C813_23300; ribonucleoside-diphosphate reductase beta chain: C813_21030, C813_23295.
(8) dUDP => dUTP. ATP + dUDP <=> ADP + dUTP (R02331, EC 2.7.4.6). Catalysed by nucleoside-diphosphate kinase: C813_22030.

Adenine ribonucleotide degradation, AMP => Urate (module M00958, partly present):
(1) AMP => IMP. Reaction R00181. No gene is listed for this step.
(2) IMP => Inosine. IMP + H2O <=> Inosine + Orthophosphate (R01126, EC 3.1.3.5, 3.1.3.-). Catalysed by 5'-nucleotidase: C813_08305; 5'/3'-nucleotidase: C813_20160; 5'-nucleotidase / UDP-sugar diphosphatase: ushA (C813_09480); GMP/IMP 5'-nucleotidase: C813_17220.
(3) From the substrate of step 1: AMP => Adenosine. AMP + H2O <=> Adenosine + Orthophosphate (R00183, EC 3.1.3.5). Catalysed by 5'-nucleotidase: C813_08305; 5'/3'-nucleotidase: C813_20160; 5'-nucleotidase / UDP-sugar diphosphatase: ushA.
(4) Adenosine => Inosine. Adenosine + H2O <=> Inosine + Ammonia (R01560, EC 3.5.4.4). Catalysed by adenosine deaminase: C813_04490; purine-nucleoside/S-methyl-5'-thioadenosine phosphorylase / adenosine deaminase: C813_21685.
(5) Inosine <=> Hypoxanthine. Inosine + Orthophosphate <=> Hypoxanthine + alpha-D-Ribose 1-phosphate (R01863, EC 2.4.2.1). Catalysed by purine-nucleoside phosphorylase: C813_11740; purine-nucleoside/S-methyl-5'-thioadenosine phosphorylase / adenosine deaminase: C813_21685; purine/pyrimidine-nucleoside phosphorylase: C813_10140.
(6) Hypoxanthine => Xanthine. Reaction R01768 or R01769. No gene is listed for this step.
(7) Xanthine => Urate. Reaction R02103 or R02107. No gene is listed for this step.

Guanine ribonucleotide degradation, GMP => Urate (module M00959, partly present):
(1) GMP => Guanosine. GMP + H2O <=> Guanosine + Orthophosphate (R01227, EC 3.1.3.5, 3.1.3.-). Catalysed by 5'-nucleotidase: C813_08305; 5'/3'-nucleotidase: C813_20160; 5'-nucleotidase / UDP-sugar diphosphatase: ushA; GMP/IMP 5'-nucleotidase: C813_17220.
(2) Guanosine <=> Guanine. Guanosine + Orthophosphate <=> Guanine + alpha-D-Ribose 1-phosphate (R02147, EC 2.4.2.1). Catalysed by purine-nucleoside phosphorylase: C813_11740; purine-nucleoside/S-methyl-5'-thioadenosine phosphorylase / adenosine deaminase: C813_21685; purine/pyrimidine-nucleoside phosphorylase: C813_10140.
(3) Guanine => Xanthine. Reaction R01676. No gene is listed for this step.
(4) Xanthine => Urate. Reaction R02103 or R02107. No gene is listed for this step.

Further reactions:
(S)-Allantoin <=> Allantoate. (S)-Allantoin + H2O <=> Allantoate (R02425, EC 3.5.2.5). Catalysed by allantoinase: C813_10665.
D-Ribose 5-phosphate => 5-Phospho-alpha-D-ribose 1-diphosphate. ATP + D-Ribose 5-phosphate <=> AMP + 5-Phospho-alpha-D-ribose 1-diphosphate (R01049, EC 2.7.6.1). Catalysed by ribose-phosphate pyrophosphokinase: C813_02105, C813_17395.
1-(5'-Phosphoribosyl)-5-amino-4-imidazolecarboxamide <=> 5-Amino-4-imidazolecarboxyamide. 1-(5'-Phosphoribosyl)-5-amino-4-imidazolecarboxamide + Diphosphate <=> 5-Amino-4-imidazolecarboxyamide + 5-Phospho-alpha-D-ribose 1-diphosphate (R04378, EC 2.4.2.7). Catalysed by adenine phosphoribosyltransferase: C813_09540.
AMP => Adenine. AMP + H2O <=> Adenine + D-Ribose 5-phosphate (R00182, EC 3.2.2.4). Catalysed by AMP nucleosidase: C813_00335; pyrimidine/purine-5'-nucleotide nucleosidase: C813_10640.
Hypoxanthine => IMP. IMP + Diphosphate <=> Hypoxanthine + 5-Phospho-alpha-D-ribose 1-diphosphate (R01132, EC 2.4.2.8). Catalysed by hypoxanthine phosphoribosyltransferase: C813_11120.
Adenine <=> Deoxyadenosine. Deoxyadenosine + Orthophosphate <=> Adenine + 2-Deoxy-D-ribose 1-phosphate (R02557, EC 2.4.2.1). Catalysed by purine-nucleoside phosphorylase: C813_11740.
dAMP <=> dADP. ATP + dAMP <=> ADP + dADP (R01547, EC 2.7.4.3). Catalysed by adenylate kinase: C813_09515.
dAMP <=> Deoxyadenosine. dAMP + H2O <=> Deoxyadenosine + Orthophosphate (R02088, EC 3.1.3.5, 3.1.3.89). Catalysed by 5'-nucleotidase: C813_08305; 5'/3'-nucleotidase: C813_20160; 5'-deoxynucleotidase: C813_23110; 5'-nucleotidase / UDP-sugar diphosphatase: ushA.
Deoxyadenosine => Deoxyinosine. Deoxyadenosine + H2O <=> Deoxyinosine + Ammonia (R02556, EC 3.5.4.4). Catalysed by adenosine deaminase: C813_04490.
Deoxyinosine <=> Hypoxanthine. Deoxyinosine + Orthophosphate <=> Hypoxanthine + 2-Deoxy-D-ribose 1-phosphate (R02748, EC 2.4.2.1). Catalysed by purine-nucleoside phosphorylase: C813_11740.
AMP <=> Adenine. AMP + Diphosphate <=> Adenine + 5-Phospho-alpha-D-ribose 1-diphosphate (R00190, EC 2.4.2.7). Catalysed by adenine phosphoribosyltransferase: C813_09540.
Inosine <=> IMP. ATP + Inosine <=> ADP + IMP (R01131, EC 2.7.1.73). Catalysed by inosine kinase: C813_25180.
Adenosine <=> Adenine. Adenosine + Orthophosphate <=> Adenine + alpha-D-Ribose 1-phosphate (R01561, EC 2.4.2.1). Catalysed by purine-nucleoside phosphorylase: C813_11740; purine-nucleoside/S-methyl-5'-thioadenosine phosphorylase / adenosine deaminase: C813_21685; purine/pyrimidine-nucleoside phosphorylase: C813_10140.
Xanthine => Xanthosine 5'-phosphate. Xanthosine 5'-phosphate + Diphosphate <=> Xanthine + 5-Phospho-alpha-D-ribose 1-diphosphate (R02142, EC 2.4.2.22, 2.4.2.8). Catalysed by hypoxanthine phosphoribosyltransferase: C813_11120; xanthine phosphoribosyltransferase: C813_10400.
Xanthosine 5'-phosphate => Xanthosine. Xanthosine 5'-phosphate + H2O <=> Xanthosine + Orthophosphate (R02719, EC 3.1.3.5). Catalysed by 5'-nucleotidase: C813_08305; 5'/3'-nucleotidase: C813_20160; 5'-nucleotidase / UDP-sugar diphosphatase: ushA.
Xanthosine <=> Xanthine. Xanthosine + Orthophosphate <=> Xanthine + alpha-D-Ribose 1-phosphate (R02297, EC 2.4.2.1). Catalysed by purine-nucleoside phosphorylase: C813_11740; purine/pyrimidine-nucleoside phosphorylase: C813_10140.
(S)-Allantoin <=> (R)(-)-Allantoin (R03925, EC 5.1.99.3). Catalysed by allantoin racemase: C813_10670.
Allantoate => (S)-Ureidoglycine. Allantoate + H2O <=> (S)-Ureidoglycine + Ammonia + CO2 (R02423, EC 3.5.3.9). Catalysed by allantoate deiminase: C813_10475.
Oxalureate => Oxamate + Carbamoyl phosphate. Carbamoyl phosphate + Oxamate <=> Orthophosphate + Oxalureate (R02937, EC 2.1.3.5). Catalysed by oxamate carbamoyltransferase: C813_10500.
Carbamoyl phosphate => HCO3- + Ammonia. ATP + Ammonia + HCO3- <=> ADP + Carbamoyl phosphate + H2O (R00150, EC 2.7.2.2). Catalysed by carbamate kinase: C813_12460.
Oxamate => Oxalate + Ammonia. Oxamate + H2O <=> Oxalate + Ammonia (R11617, EC 3.5.1.126). Catalysed by oxamate amidohydrolase: C813_25260.
(S)-Ureidoglycine => Glycine + Oxalureate. (S)-Ureidoglycine + Glyoxylate <=> Glycine + Oxalureate (R10908, EC 2.6.1.112). Catalysed by (S)-ureidoglycine---glyoxylate transaminase: C813_10480.
P1,P4-Bis(5'-adenosyl)tetraphosphate => ADP. P1,P4-Bis(5'-adenosyl)tetraphosphate + H2O <=> 2 ADP (R00125, EC 3.6.1.41). Catalysed by bis(5'-nucleosyl)-tetraphosphatase (symmetrical): C813_11490.
ATP => AMP. ATP + H2O <=> AMP + Diphosphate (R00087, EC 3.6.1.9). Catalysed by nucleoside triphosphate diphosphatase: C813_10560.
ATP => 3',5'-Cyclic AMP. ATP <=> 3',5'-Cyclic AMP + Diphosphate (R00089, EC 4.6.1.1). Catalysed by adenylate cyclase, class 1: C813_14500.
3',5'-Cyclic AMP => AMP. 3',5'-Cyclic AMP + H2O <=> AMP (R00191, EC 3.1.4.53). Catalysed by 3',5'-cyclic-AMP phosphodiesterase: C813_03805, C813_12180, C813_18825.
ATP => dATP. ATP + Formate <=> dATP + CO2 + H2O (R11634, EC 1.1.98.6). Catalysed by ribonucleoside-triphosphate reductase (formate): C813_12530.
GMP => IMP. IMP + Ammonia + NADP+ <=> GMP + NADPH + H+ (R01134, EC 1.7.1.7). Catalysed by GMP reductase: C813_11235.
GMP <=> Guanosine. ATP + Guanosine <=> ADP + GMP (R01228, EC 2.7.1.73). Catalysed by inosine kinase: C813_25180.
Guanine => GMP. GMP + Diphosphate <=> Guanine + 5-Phospho-alpha-D-ribose 1-diphosphate (R01229, EC 2.4.2.22, 2.4.2.8). Catalysed by hypoxanthine phosphoribosyltransferase: C813_11120; xanthine phosphoribosyltransferase: C813_10400.
dGTP => dGMP. dGTP + H2O <=> dGMP + Diphosphate (R01855, EC 3.6.1.-). Catalysed by XTP/dITP diphosphohydrolase: C813_19425.
dGMP <=> Deoxyguanosine. dGMP + H2O <=> Deoxyguanosine + Orthophosphate (R01968, EC 3.1.3.5, 3.1.3.89). Catalysed by 5'-nucleotidase: C813_08305; 5'/3'-nucleotidase: C813_20160; 5'-deoxynucleotidase: C813_23110; 5'-nucleotidase / UDP-sugar diphosphatase: ushA.
dGMP <=> dGDP. ATP + dGMP <=> ADP + dGDP (R02090, EC 2.7.4.8). Catalysed by guanylate kinase: C813_16005.
N6-Succino-2-amino-2'-deoxyadenylate => dZMP. N6-Succino-2-amino-2'-deoxyadenylate <=> dZMP + Fumarate (R12851, EC 4.3.2.2). Catalysed by adenylosuccinate lyase: C813_05380.
dZMP => dZDP. dZMP + ATP <=> dZDP + ADP (R12852, EC 2.7.4.8). Catalysed by guanylate kinase: C813_16005.
dZDP => dZTP. dZDP + ATP <=> dZTP + ADP (R12853, EC 2.7.4.6). Catalysed by nucleoside-diphosphate kinase: C813_22030.
Deoxyguanosine <=> Guanine. Deoxyguanosine + Orthophosphate <=> Guanine + 2-Deoxy-D-ribose 1-phosphate (R01969, EC 2.4.2.1). Catalysed by purine-nucleoside phosphorylase: C813_11740.
dGTP => Deoxyguanosine. dGTP + H2O <=> Deoxyguanosine + Triphosphate (R01856, EC 3.1.5.1). Catalysed by dGTPase: C813_25295.
GTP => GMP. GTP + H2O <=> GMP + Diphosphate (R00426, EC 3.6.1.9). Catalysed by nucleoside triphosphate diphosphatase: C813_10560.
GTP => Guanosine 3'-diphosphate 5'-triphosphate. ATP + GTP <=> AMP + Guanosine 3'-diphosphate 5'-triphosphate (R00429, EC 2.7.6.5). Catalysed by GTP pyrophosphokinase: C813_10565; GTP diphosphokinase / guanosine-3',5'-bis(diphosphate) 3'-diphosphatase: C813_25740.
Guanosine 3'-diphosphate 5'-triphosphate <=> Guanosine 3',5'-bis(diphosphate). Guanosine 3'-diphosphate 5'-triphosphate + H2O <=> Guanosine 3',5'-bis(diphosphate) + Orthophosphate (R03409, EC 3.6.1.11, 3.6.1.40). Catalysed by exopolyphosphatase / guanosine-5'-triphosphate,3'-diphosphate pyrophosphatase: C813_14615, C813_22160.
Guanosine 3',5'-bis(diphosphate) <=> GDP. Guanosine 3',5'-bis(diphosphate) + H2O <=> GDP + Diphosphate (R00336, EC 3.1.7.2). Catalysed by GTP diphosphokinase / guanosine-3',5'-bis(diphosphate) 3'-diphosphatase: C813_25740.
GTP => 3',5'-Cyclic GMP. GTP <=> 3',5'-Cyclic GMP + Diphosphate (R00434, EC 4.6.1.1). Catalysed by adenylate cyclase, class 1: C813_14500.
GTP => dGTP. GTP + Formate <=> dGTP + CO2 + H2O (R11633, EC 1.1.98.6). Catalysed by ribonucleoside-triphosphate reductase (formate): C813_12530.
ITP => IDP. ITP + H2O <=> IDP + Orthophosphate (R00719, EC 3.6.1.73). Catalysed by inosine/xanthosine triphosphatase: C813_11690.
IDP <=> ITP. ATP + IDP <=> ADP + ITP (R00722, EC 2.7.4.6). Catalysed by nucleoside-diphosphate kinase: C813_22030.
ITP => IMP. ITP + H2O <=> IMP + Diphosphate (R00720, EC 3.6.1.66). Catalysed by XTP/dITP diphosphohydrolase: C813_19425; nucleoside triphosphate diphosphatase: C813_10560.
ADP-ribose => D-Ribose 5-phosphate. ADP-ribose + H2O <=> AMP + D-Ribose 5-phosphate (R01054, EC 3.6.1.13, 3.6.1.-). Catalysed by ADP-ribose diphosphatase: C813_18815; ADP compounds hydrolase: C813_17230.
alpha-D-Ribose 1-phosphate <=> D-Ribose 5-phosphate (R01057, EC 5.4.2.2, 5.4.2.7). Catalysed by phosphoglucomutase: C813_08235; phosphopentomutase: C813_11745.
XTP => Xanthosine 5'-phosphate. XTP + H2O <=> Xanthosine 5'-phosphate + Diphosphate (R02720, EC 3.6.1.66). Catalysed by XTP/dITP diphosphohydrolase: C813_19425.
dIDP <=> dITP. ATP + dIDP <=> ADP + dITP (R03530, EC 2.7.4.6). Catalysed by nucleoside-diphosphate kinase: C813_22030.
dITP => 2'-Deoxyinosine 5'-phosphate. dITP + H2O <=> 2'-Deoxyinosine 5'-phosphate + Diphosphate (R03531, EC 3.6.1.66). Catalysed by XTP/dITP diphosphohydrolase: C813_19425.
2',3'-Cyclic AMP => 3'-AMP. 2',3'-Cyclic AMP + H2O <=> 3'-AMP (R03537, EC 3.1.4.16). Catalysed by 2',3'-cyclic-nucleotide 2'-phosphodiesterase / 3'-nucleotidase: C813_25430.
3'-AMP => Adenosine. 3'-AMP + H2O <=> Adenosine + Orthophosphate (R01562, EC 3.1.3.6). Catalysed by 2',3'-cyclic-nucleotide 2'-phosphodiesterase / 3'-nucleotidase: C813_25430; 5'/3'-nucleotidase: C813_20160.
2',3'-Cyclic GMP => Guanosine 3'-phosphate. 2',3'-Cyclic GMP + H2O <=> Guanosine 3'-phosphate (R05135, EC 3.1.4.16). Catalysed by 2',3'-cyclic-nucleotide 2'-phosphodiesterase / 3'-nucleotidase: C813_25430.
Guanosine 3'-phosphate => Guanosine. Guanosine 3'-phosphate + H2O <=> Guanosine + Orthophosphate (R02148, EC 3.1.3.6). Catalysed by 2',3'-cyclic-nucleotide 2'-phosphodiesterase / 3'-nucleotidase: C813_25430; 5'/3'-nucleotidase: C813_20160.
Sulfate => Adenylyl sulfate. ATP + Sulfate <=> Diphosphate + Adenylyl sulfate (R00529, EC 2.7.7.4). Catalysed by sulfate adenylyltransferase subunit 1: C813_20125; sulfate adenylyltransferase subunit 2: C813_20120.
Adenylyl sulfate => 3'-Phosphoadenylyl sulfate. ATP + Adenylyl sulfate <=> ADP + 3'-Phosphoadenylyl sulfate (R00509, EC 2.7.1.25). Catalysed by adenylylsulfate kinase: C813_20130.

Modules complete in this genome:
De novo purine biosynthesis, PRPP + glutamine => IMP (M00048)
Adenine ribonucleotide biosynthesis, IMP => ADP,ATP (M00049)
Guanine ribonucleotide biosynthesis, IMP => GDP,GTP (M00050)
Deoxyribonucleotide biosynthesis, ADP/GDP/CDP/UDP => dATP/dGTP/dCTP/dUTP (M00053)
PRPP biosynthesis, ribose-5P => PRPP (M00005)
